Guanine degradation in Gemmobacter megaterium

Class: Purine metabolism. Proteins placed by automatic annotation (unreviewed entries).

Sub-pathway: xanthine from guanine
Step 1 of 1: guanine deaminase (EC 3.5.4.3). Genes: SAMN05421774_10177 (A0A1N7JVN0)
  guanine + H2O + H(+) = xanthine + NH4(+) [RHEA:14665]
